Pathway: Arginine and proline metabolism - Roseovarius indicus
KEGG pathway rid00330
Organism: Roseovarius indicus (Prokaryotes > Bacteria > Alphaproteobacteria > Roseovarius)
The steps and any description are KEGG's general ones. This genome's genes are matched to them by orthology.
Class: Metabolism > Amino acid metabolism

Proline biosynthesis, glutamate => proline (module M00015, complete in this genome):
(1) L-Glutamate => L-Glutamyl 5-phosphate. ATP + L-Glutamate <=> ADP + L-Glutamyl 5-phosphate (R00239, EC 2.7.2.11). Catalysed by glutamate 5-kinase: proB (RIdsm_02792).
(2) L-Glutamyl 5-phosphate => L-Glutamate 5-semialdehyde. L-Glutamate 5-semialdehyde + Orthophosphate + NADP+ <=> L-Glutamyl 5-phosphate + NADPH + H+ (R03313, EC 1.2.1.41). Catalysed by glutamate-5-semialdehyde dehydrogenase: proA_4 (RIdsm_02791).
(3) L-Glutamate 5-semialdehyde <=> (S)-1-Pyrroline-5-carboxylate. L-Glutamate 5-semialdehyde <=> (S)-1-Pyrroline-5-carboxylate + H2O (R03314). Non-enzymatic.
(4) (S)-1-Pyrroline-5-carboxylate <=> L-Proline. L-Proline + NADP+ <=> (S)-1-Pyrroline-5-carboxylate + NADPH + H+ (R01251, EC 1.5.1.2). Catalysed by pyrroline-5-carboxylate reductase: proC_2 (RIdsm_01887), proC_1 (RIdsm_01414), proC_3 (RIdsm_04135).

Polyamine biosynthesis, arginine => ornithine => putrescine (module M00134, complete in this genome):
(1) L-Arginine => L-Ornithine. L-Arginine + H2O <=> L-Ornithine + Urea (R00551, EC 3.5.3.1). Catalysed by arginase: arcA_1 (RIdsm_02487).
(2) L-Ornithine => Putrescine. L-Ornithine <=> Putrescine + CO2 (R00670, EC 4.1.1.17). Catalysed by ornithine decarboxylase: ldc (RIdsm_03763).

Proline degradation, proline => glutamate (module M00970, complete in this genome):
(1) L-Proline => (S)-1-Pyrroline-5-carboxylate. L-Proline + Quinone <=> (S)-1-Pyrroline-5-carboxylate + Hydroquinone (R01253, EC 1.5.5.2). Catalysed by RHH-type transcriptional regulator, proline utilization regulon repressor / proline dehydrogenase / delta 1-pyrroline-5-carboxylate dehydrogenase: putA_1 (RIdsm_01490), putA_2 (RIdsm_03550).
(2) (S)-1-Pyrroline-5-carboxylate <=> L-Glutamate 5-semialdehyde. L-Glutamate 5-semialdehyde <=> (S)-1-Pyrroline-5-carboxylate + H2O (R03314). Non-enzymatic.
(3) L-Glutamate 5-semialdehyde => L-Glutamate. L-Glutamate 5-semialdehyde + NADP+ + H2O <=> L-Glutamate + NADPH + H+ (R13148, EC 1.2.1.88). Catalysed by RHH-type transcriptional regulator, proline utilization regulon repressor / proline dehydrogenase / delta 1-pyrroline-5-carboxylate dehydrogenase: putA_1, putA_2.

GABA biosynthesis, prokaryotes, putrescine => GABA (module M00136, partly present):
(1) Putrescine => gamma-L-Glutamylputrescine. Reaction R07414. No gene is listed for this step.
(2) gamma-L-Glutamylputrescine => gamma-Glutamyl-gamma-aminobutyraldehyde. gamma-L-Glutamylputrescine + H2O + Oxygen <=> gamma-Glutamyl-gamma-aminobutyraldehyde + Ammonia + Hydrogen peroxide (R07415, EC 1.4.3.-). Catalysed by gamma-glutamylputrescine oxidase: puuB_7 (RIdsm_03318).
(3) gamma-Glutamyl-gamma-aminobutyraldehyde => 4-(L-gamma-Glutamylamino)butanoate. gamma-Glutamyl-gamma-aminobutyraldehyde + NAD+ + H2O <=> 4-(L-gamma-Glutamylamino)butanoate + NADH + H+ (R07417, EC 1.2.1.99). Catalysed by 4-(gamma-glutamylamino)butanal dehydrogenase: puuC_4 (RIdsm_01452), gbsA_3 (RIdsm_01461), puuC_2 (RIdsm_00973), puuC_1 (RIdsm_00418). Alternatively: gamma-Glutamyl-gamma-aminobutyraldehyde + NADP+ + H2O <=> 4-(L-gamma-Glutamylamino)butanoate + NADPH + H+ (R07418, EC 1.2.1.99). Catalysed by 4-(gamma-glutamylamino)butanal dehydrogenase: puuC_4, gbsA_3, puuC_2, puuC_1.
(4) 4-(L-gamma-Glutamylamino)butanoate => 4-Aminobutanoate. Reaction R07419. No gene is listed for this step.

Polyamine biosynthesis, arginine => agmatine => putrescine => spermidine (module M00133, partly present):
(1) L-Arginine => Agmatine. L-Arginine <=> Agmatine + CO2 (R00566, EC 4.1.1.19). Catalysed by arginine decarboxylase: speA (RIdsm_04347).
(2) Agmatine => Putrescine. Agmatine + H2O <=> Putrescine + Urea (R01157, EC 3.5.3.11). Catalysed by agmatinase: speB_1 (RIdsm_03144), pah (RIdsm_02633).
(3) New starting compound: S-Adenosyl-L-methionine => S-Adenosylmethioninamine. Reaction R00178. No gene is listed for this step.
(4) S-Adenosylmethioninamine + Putrescine => Spermidine. Reaction R01920. No gene is listed for this step.

GABA biosynthesis, eukaryotes, putrescine => GABA (module M00135, partly present):
(1) Putrescine => N-Acetylputrescine. Reaction R01156. No gene is listed for this step.
(2) N-Acetylputrescine => N4-Acetylaminobutanal. N-Acetylputrescine + H2O + Oxygen <=> N4-Acetylaminobutanal + Ammonia + Hydrogen peroxide (R04025, EC 1.4.3.4). Catalysed by monoamine oxidase: RIdsm_00324.
(3) N4-Acetylaminobutanal => 4-Acetamidobutanoate. N4-Acetylaminobutanal + NAD+ + H2O <=> 4-Acetamidobutanoate + NADH + H+ (R05050, EC 1.2.1.3). Catalysed by aldehyde dehydrogenase (NAD+): ald_1 (RIdsm_01226), puuC_3 (RIdsm_01236), ald_3 (RIdsm_04943), aldA_1 (RIdsm_00390), aldA_3 (RIdsm_02179).
(4) 4-Acetamidobutanoate => 4-Aminobutanoate. Reaction R01987. No gene is listed for this step.

Further reactions:
* (S)-1-Pyrroline-5-carboxylate <=> L-Proline. L-Proline + NAD+ <=> (S)-1-Pyrroline-5-carboxylate + NADH + H+ (R01248, EC 1.5.1.2). Catalysed by pyrroline-5-carboxylate reductase: proC_2, proC_1, proC_3.
* 4-Guanidinobutanamide => 4-Guanidinobutanoate. 4-Guanidinobutanamide + H2O <=> 4-Guanidinobutanoate + Ammonia (R03180, EC 3.5.1.4). Catalysed by amidase: gatA_4 (RIdsm_03153), nylA_1 (RIdsm_01140), gatA_1 (RIdsm_00017), RIdsm_00865, gatA_2 (RIdsm_00866), nylA_2 (RIdsm_04316), gatA_5 (RIdsm_03199).
* 4-Guanidinobutanoate <=> 4-Aminobutanoate. 4-Guanidinobutanoate + H2O <=> 4-Aminobutanoate + Urea (R01990, EC 3.5.3.7). Catalysed by guanidinobutyrase: gbh_1 (RIdsm_01570).
* Octopine => L-Arginine. Octopine + H2O + Acceptor <=> L-Arginine + Pyruvate + Reduced acceptor (R12707). Catalysed by octopine oxidase subunit A: hcnB (RIdsm_01235); octopine oxidase subunit B: hcnC (RIdsm_01233).
* L-Arginine => 5-Guanidino-2-oxopentanoate. L-Arginine + Pyruvate <=> 5-Guanidino-2-oxopentanoate + L-Alanine (R08197, EC 2.6.1.84). Catalysed by arginine:pyruvate transaminase: aruH (RIdsm_02296).
* 5-Guanidino-2-oxopentanoate => 4-Guanidinobutanal. 5-Guanidino-2-oxopentanoate <=> 4-Guanidinobutanal + CO2 (R03178, EC 4.1.1.75). Catalysed by 5-guanidino-2-oxopentanoate decarboxylase: aruI (RIdsm_03467).
* Agmatine => N-Carbamoylputrescine. Agmatine + H2O <=> N-Carbamoylputrescine + Ammonia (R01416, EC 3.5.3.12). Catalysed by agmatine deiminase: aguA (RIdsm_04612).
* N-Carbamoylputrescine => Putrescine. N-Carbamoylputrescine + H2O <=> Putrescine + CO2 + Ammonia (R01152, EC 3.5.1.53). Catalysed by N-carbamoylputrescine amidase: RIdsm_04293.
* 4-Aminobutyraldehyde => 4-Aminobutanoate. 4-Aminobutyraldehyde + NADP+ + H2O <=> 4-Aminobutanoate + NADPH + H+ (R01986, EC 1.2.1.3). Catalysed by aldehyde dehydrogenase (NAD+): ald_1, puuC_3, ald_3, aldA_1, aldA_3.
* 4-Aminobutyraldehyde => 4-Aminobutanoate. 4-Aminobutyraldehyde + NAD+ + H2O <=> 4-Aminobutanoate + NADH + H+ (R02549, EC 1.2.1.3). Catalysed by aldehyde dehydrogenase (NAD+): ald_1, puuC_3, ald_3, aldA_1, aldA_3.
* Putrescine => 4-Aminobutyraldehyde. Putrescine + Pyruvate <=> 4-Aminobutyraldehyde + L-Alanine (R08714, EC 2.6.1.113). Catalysed by putrescine---pyruvate transaminase: RIdsm_05127, RIdsm_04329.
* Agmatine => N1-[(S)-3-amino-3-carboxypropyl]agmatine. N1-[(S)-3-amino-3-carboxypropyl]agmatine + NADP+ + H2O <=> Agmatine + L-Aspartate 4-semialdehyde + NADPH + H+ (R13291, EC 1.5.1.55). Catalysed by carboxyaminopropylagmatine dehydrogenase: RIdsm_04346.
* N1-[(S)-3-amino-3-carboxypropyl]agmatine => N1-(3-Aminopropyl)agmatine. N1-[(S)-3-amino-3-carboxypropyl]agmatine <=> N1-(3-Aminopropyl)agmatine + CO2 (R13284, EC 4.1.1.127). Catalysed by carboxyaminopropylagmatine decarboxylase: nspC (RIdsm_04345).
* N1-(3-Aminopropyl)agmatine => Urea + Spermidine. N1-(3-Aminopropyl)agmatine + H2O <=> Spermidine + Urea (R10347, EC 3.5.3.24). Catalysed by N1-aminopropylagmatine ureohydrolase: speB_2 (RIdsm_04344).
* Creatine => Urea + Sarcosine. Creatine + H2O <=> Sarcosine + Urea (R01566, EC 3.5.3.3). Catalysed by creatinase: RIdsm_00352.
* Creatinine => N-Methylhydantoin. Creatinine + H2O <=> N-Methylhydantoin + Ammonia (R02922, EC 3.5.4.21). Catalysed by cytosine/creatinine deaminase: tadA_2 (RIdsm_02259).
* N-Methylhydantoin <=> N-Carbamoylsarcosine. ATP + N-Methylhydantoin + 2 H2O <=> ADP + Orthophosphate + N-Carbamoylsarcosine (R03187, EC 3.5.2.14). Catalysed by N-methylhydantoinase A: apc3_4 (RIdsm_04701), apc3_2 (RIdsm_00958); N-methylhydantoinase B: apc4_2 (RIdsm_04702), apc4_1 (RIdsm_00959).
* L-Glutamate 5-semialdehyde => L-Glutamate. L-Glutamate 5-semialdehyde + NAD+ + H2O <=> L-Glutamate + NADH + H+ (R00245, EC 1.2.1.88). Catalysed by RHH-type transcriptional regulator, proline utilization regulon repressor / proline dehydrogenase / delta 1-pyrroline-5-carboxylate dehydrogenase: putA_1, putA_2.
* (S)-1-Pyrroline-5-carboxylate => L-Glutamate. (S)-1-Pyrroline-5-carboxylate + NAD+ + 2 H2O <=> L-Glutamate + NADH + H+ (R00707, EC 1.2.1.88). Catalysed by RHH-type transcriptional regulator, proline utilization regulon repressor / proline dehydrogenase / delta 1-pyrroline-5-carboxylate dehydrogenase: putA_1, putA_2.
* L-1-Pyrroline-3-hydroxy-5-carboxylate => Hydroxyproline. Hydroxyproline + NAD+ <=> L-1-Pyrroline-3-hydroxy-5-carboxylate + NADH + H+ (R03291, EC 1.5.1.2). Catalysed by pyrroline-5-carboxylate reductase: proC_2, proC_1, proC_3.
* L-1-Pyrroline-3-hydroxy-5-carboxylate => Hydroxyproline. Hydroxyproline + NADP+ <=> L-1-Pyrroline-3-hydroxy-5-carboxylate + NADPH + H+ (R03293, EC 1.5.1.2). Catalysed by pyrroline-5-carboxylate reductase: proC_2, proC_1, proC_3.
* L-4-Hydroxyglutamate semialdehyde => L-erythro-4-Hydroxyglutamate. L-erythro-4-Hydroxyglutamate + NADH + H+ <=> L-4-Hydroxyglutamate semialdehyde + NAD+ + H2O (R05051, EC 1.2.1.88). Catalysed by RHH-type transcriptional regulator, proline utilization regulon repressor / proline dehydrogenase / delta 1-pyrroline-5-carboxylate dehydrogenase: putA_1, putA_2.
* L-erythro-4-Hydroxyglutamate => (4R)-4-Hydroxy-2-oxoglutarate. L-erythro-4-Hydroxyglutamate + 2-Oxoglutarate <=> (4R)-4-Hydroxy-2-oxoglutarate + L-Glutamate (R05052, EC 2.6.1.1). Catalysed by aspartate aminotransferase: RIdsm_03356, RIdsm_04371; aspartate aminotransferase: tyrB (RIdsm_04709).
* L-erythro-4-Hydroxyglutamate => (4R)-4-Hydroxy-2-oxoglutarate. D-Aspartate + (4R)-4-Hydroxy-2-oxoglutarate <=> Oxaloacetate + L-erythro-4-Hydroxyglutamate (R05053, EC 2.6.1.21). Catalysed by D-alanine transaminase: dat (RIdsm_05017).
* L-1-Pyrroline-3-hydroxy-5-carboxylate => L-erythro-4-Hydroxyglutamate. L-1-Pyrroline-3-hydroxy-5-carboxylate + NAD+ + 2 H2O <=> L-erythro-4-Hydroxyglutamate + NADH + H+ (R04444, EC 1.2.1.88). Catalysed by RHH-type transcriptional regulator, proline utilization regulon repressor / proline dehydrogenase / delta 1-pyrroline-5-carboxylate dehydrogenase: putA_1, putA_2.
* L-1-Pyrroline-3-hydroxy-5-carboxylate => L-erythro-4-Hydroxyglutamate. L-1-Pyrroline-3-hydroxy-5-carboxylate + NADP+ + 2 H2O <=> L-erythro-4-Hydroxyglutamate + NADPH + H+ (R04445, EC 1.2.1.88). Catalysed by RHH-type transcriptional regulator, proline utilization regulon repressor / proline dehydrogenase / delta 1-pyrroline-5-carboxylate dehydrogenase: putA_1, putA_2.
* L-Proline <=> D-Proline (R01255, EC 5.1.1.4). Catalysed by proline racemase: RIdsm_03504.
* L-Ornithine <=> L-Proline. L-Ornithine <=> L-Proline + Ammonia (R00671, EC 4.3.1.12). Catalysed by ornithine cyclodeaminase: RIdsm_02486.
* Peptide => L-Proline. Peptide + H2O <=> L-Proline + Peptide (R00135, EC 3.4.11.5). Catalysed by proline iminopeptidase: pip (RIdsm_05198).

Modules complete in this genome:
* Polyamine biosynthesis, arginine => ornithine => putrescine (M00134)
* Proline biosynthesis, glutamate => proline (M00015)
* Proline degradation, proline => glutamate (M00970)
